Organism: Brumicola nitratireducens FR1064. Proteins placed by automatic annotation (unreviewed entries).

Sub-pathway: GMP from XMP (L-Gln route)
Step 1 of 1: GMP synthase (glutamine-hydrolyzing) (EC 6.3.5.2). Genes: guaA (GNIT_1036, G4QK51)
  XMP + L-glutamine + ATP + H2O = GMP + L-glutamate + AMP + diphosphate + 2 H(+) [RHEA:11680]

Pathway: GMP biosynthesis (purine metabolism) in Brumicola nitratireducens FR1064.
